Oxidoreductases: acting on a sulfur group of donors (EC 1.8) in the metabolic network seed_Seed272623_1 of Lactococcus lactis subsp. lactis (strain IL1403) (Streptococcus lactis)

- Dihydrolipoamide:NAD+ oxidoreductase (rxn01241): (R)-lipoamide + NADH + H(+) <=> (R)-dihydrolipoamide + NAD(+) [cytoplasm]. Genes: peg.2106 or peg.64. EC 1.8.1.4
- NADPH:oxidized-thioredoxin oxidoreductase (rxn05289): NADP(+) + Thioredoxin <=> NADPH + trdox [cytoplasm]. Genes: peg.1689 or peg.963. EC 1.8.1.9
